Organism: Physcomitrium patens
Source: MapMan bin assignment (MapMan store resource 542)

Acetic acid biosynthesis (5):
pp3c17_2040v3.1 pp3c19_19330v3.1 pp3c1_22470v3.1 pp3c3_15510v3.1 pp3c4_32160v3.1

Lactic acid (3):
pp3c18_10120v3.1, pp3c21_11360v3.1, pp3c22_12920v3.1

MapMan bin: Carbohydrate metabolism > fermentation
Identifier: 3.11
Parent bin: Carbohydrate metabolism
Child terms with annotated genes: Carbohydrate metabolism > fermentation > acetic acid biosynthesis (5); Carbohydrate metabolism > fermentation > lactic acid fermentation (3)
